Pyruvate oxidation in Pontimonas salivibrio CL-TW6

Genome GCF_002950575.1 (Actinomycetota); 4 of 10 orthologous groups present.

- AcoB, Pyruvate/2-oxoglutarate/acetoin dehydrogenase complex, dehydrogenase (E1) component, beta subunit (COG0022; EC 1.2.4.1): C3B54_RS00875 (WP_104914172.1, 319 aa), C3B54_RS07330 (WP_211286293.1, 729 aa)
  N(6)-[(R)-lipoyl]-L-lysyl-[protein] + pyruvate + H(+) = N(6)-[(R)-S(8)-acetyldihydrolipoyl]-L-lysyl-[protein] + CO2
- AceF, Pyruvate/2-oxoglutarate dehydrogenase complex, dihydrolipoamide acyltransferase (E2) component (COG0508; EC 2.3.1.12): C3B54_RS00880 (WP_104912831.1, 443 aa), C3B54_RS04560 (WP_104913445.1, 490 aa), C3B54_RS07180 (WP_104914334.1, 1271 aa), C3B54_RS07325 (WP_104913912.1, 443 aa)
  N(6)-[(R)-dihydrolipoyl]-L-lysyl-[protein] + acetyl-CoA = N(6)-[(R)-S(8)-acetyldihydrolipoyl]-L-lysyl-[protein] + CoA
- AcoA, TPP-dependent pyruvate or acetoin dehydrogenase subunit alpha (COG1071; EC 1.2.4.1): C3B54_RS00870 (WP_104912830.1, 374 aa), C3B54_RS07330 (WP_211286293.1, 729 aa)
  N(6)-[(R)-lipoyl]-L-lysyl-[protein] + pyruvate + H(+) = N(6)-[(R)-S(8)-acetyldihydrolipoyl]-L-lysyl-[protein] + CO2
- AceE, Pyruvate dehydrogenase complex, dehydrogenase (E1) component (COG2609; EC 1.2.4.1): C3B54_RS04460 (WP_104913428.1, 909 aa)
  N(6)-[(R)-lipoyl]-L-lysyl-[protein] + pyruvate + H(+) = N(6)-[(R)-S(8)-acetyldihydrolipoyl]-L-lysyl-[protein] + CO2
Not found in this genome: PorA (COG0674), PorB (COG1013), PorG (COG1014), PorD (COG1144), PflD (COG1882), PDC1 (COG3961)
